FAD biosynthesis in Acinetobacter gyllenbergii CIP 110306 = MTCC 11365

Class: Cofactor biosynthesis. Proteins placed by automatic annotation (unreviewed entries).

Sub-pathway: FAD from FMN
Step 1 of 1: FAD synthase (EC 2.7.7.2); riboflavin kinase (EC 2.7.1.26). Genes: F957_03475 (A0A829HCF2)
  FMN + ATP + H(+) = FAD + diphosphate [RHEA:17237]
  riboflavin + ATP = FMN + ADP + H(+) [RHEA:14357]
